Base excision repair - Hoylesella saccharolytica JCM 17484
KEGG pathway hsac03410
Organism: Hoylesella saccharolytica JCM 17484 (Prokaryotes > Bacteria > Bacteroidota > Bacteroidales)
The steps and any description are KEGG's general ones. This genome's genes are matched to them by orthology.
Only part of this genome's gene assignments is listed here.
Class: Genetic Information Processing > Replication and repair

Base excision repair (BER) is the predominant DNA damage repair pathway for the processing of small base lesions, derived from oxidation and alkylation damages. BER is normally defined as DNA repair initiated by lesion-specific DNA glycosylases and completed by either of the two sub-pathways: short-patch BER where only one nucleotide is replaced and long-patch BER where 2-13 nucleotides are replaced. Each sub-pathway of BER relies on the formation of protein complexes that assemble at the site of the DNA lesion and facilitate repair in a coordinated fashion. This process of complex formation appears to provide an increase in specificity and efficiency to the BER pathway, thereby facilitating the maintenance of genome integrity by preventing the accumulation of highly toxic repair intermediates.

Genes
- ung (JCM17484A_05260): uracil-DNA glycosylase [K03648; EC 3.2.2.27]
